L-phenylalanine biosynthesis in Prosthecobacter fusiformis

Class: Amino-acid biosynthesis. Proteins placed by automatic annotation (unreviewed entries).

Sub-pathway: phenylpyruvate from prephenate
Step 1 of 1: prephenate dehydratase (EC 4.2.1.51). Genes: EI77_03307 (A0A4R7RRN7)
  prephenate + H(+) = 3-phenylpyruvate + CO2 + H2O [RHEA:21648]
Step 1 of 1: prephenate dehydratase (EC 4.2.1.51); chorismate mutase (EC 5.4.99.5). Genes: EI77_00842 (A0A4R7SQK3)
  prephenate + H(+) = 3-phenylpyruvate + CO2 + H2O [RHEA:21648]
  chorismate = prephenate [RHEA:13897]
